Protein lipoylation via endogenous pathway in Natrarchaeobius oligotrophus

Class: Protein modification. Proteins placed by automatic annotation (unreviewed entries).

Sub-pathway: protein N(6)-(lipoyl)lysine from octanoyl-[acyl-carrier-protein]
Step 2 of 2: lipoyl synthase (EC 2.8.1.8). Genes: lipA (EA472_20710, A0A3N6PFC3)
  [[Fe-S] cluster scaffold protein carrying a second [4Fe-4S](2+) cluster] + N(6)-octanoyl-L-lysyl-[protein] + 2 oxidized [2Fe-2S]-[ferredoxin] + 2 S-adenosyl-L-methionine + 4 H(+) = [[Fe-S] cluster scaffold protein] + N(6)-[(R)-dihydrolipoyl]-L-lysyl-[protein] + 4 Fe(3+) + 2 hydrogen sulfide + 2 5'-deoxyadenosine + 2 L-methionine + 2 reduced [2Fe-2S]-[ferredoxin] [RHEA:16585]
